Guanine degradation in Comamonas kerstersii

Class: Purine metabolism. Proteins placed by automatic annotation (unreviewed entries).

Sub-pathway: xanthine from guanine
Step 1 of 1: guanine deaminase (EC 3.5.4.3). Genes: AS359_01390 (A0A0W7YWF4)
  guanine + H2O + H(+) = xanthine + NH4(+) [RHEA:14665]
